Pyrimidine metabolism - Geoalkalibacter subterraneus
KEGG pathway gsb00240
Organism: Geoalkalibacter subterraneus (Prokaryotes > Bacteria > Thermodesulfobacteriota > Geoalkalibacter)
Genes are placed on KEGG's reference pathway by orthology. The organism may not use every step.
Class: Metabolism > Nucleotide metabolism

Pyrimidine ribonucleotide biosynthesis, UMP => UDP/UTP,CDP/CTP (module M00052, complete in this genome)
Step 1: UMP <=> UDP. ATP + UMP <=> ADP + UDP (R00158, EC 2.7.4.22). Catalysed by uridylate kinase: pyrH (GSUB_10970).
Step 2: UDP <=> UTP. ATP + UDP <=> ADP + UTP (R00156, EC 2.7.4.6). Catalysed by nucleoside-diphosphate kinase: GSUB_04660.
Step 3: UTP => CTP. ATP + UTP + Ammonia <=> ADP + Orthophosphate + CTP (R00571, EC 6.3.4.2). Catalysed by CTP synthase: pyrG (GSUB_11100). Alternatively: ATP + UTP + L-Glutamine + H2O <=> ADP + Orthophosphate + CTP + L-Glutamate (R00573, EC 6.3.4.2). Catalysed by CTP synthase: pyrG.
Step 4: CTP <=> CDP. ATP + CDP <=> ADP + CTP (R00570, EC 2.7.4.6). Catalysed by nucleoside-diphosphate kinase: GSUB_04660.

De novo pyrimidine biosynthesis, glutamine (+ PRPP) => UMP (module M00051, partly present)
Step 1: L-Glutamine => Carbamoyl phosphate. 2 ATP + L-Glutamine + HCO3- + H2O <=> 2 ADP + Orthophosphate + L-Glutamate + Carbamoyl phosphate (R00575, EC 6.3.5.5). Catalysed by carbamoyl-phosphate synthase large subunit: carB (GSUB_03880), carB (GSUB_09165); carbamoyl-phosphate synthase small subunit: GSUB_09170.
Step 2: Carbamoyl phosphate => N-Carbamoyl-L-aspartate. Carbamoyl phosphate + L-Aspartate <=> Orthophosphate + N-Carbamoyl-L-aspartate (R01397, EC 2.1.3.2). Catalysed by aspartate carbamoyltransferase catalytic subunit: GSUB_09180.
Step 3: N-Carbamoyl-L-aspartate <=> (S)-Dihydroorotate. (S)-Dihydroorotate + H2O <=> N-Carbamoyl-L-aspartate (R01993, EC 3.5.2.3). Catalysed by dihydroorotase: GSUB_09175.
Step 4: (S)-Dihydroorotate <=> Orotate. (S)-Dihydroorotate + Fumarate <=> Orotate + Succinate (R01867, EC 1.3.98.1). Catalysed by dihydroorotate dehydrogenase (fumarate): GSUB_01640. Alternatively: (S)-Dihydroorotate + NAD+ <=> Orotate + H+ + NADH (R01869, EC 1.3.1.14). Catalysed by dihydroorotate dehydrogenase (NAD+) catalytic subunit: GSUB_07010.
Step 5: Orotate + 5-Phospho-alpha-D-ribose 1-diphosphate <=> Orotidine 5'-phosphate. Orotidine 5'-phosphate + Diphosphate <=> Orotate + 5-Phospho-alpha-D-ribose 1-diphosphate (R01870, EC 2.4.2.10). Catalysed by orotate phosphoribosyltransferase: GSUB_09370.
Step 6: Orotidine 5'-phosphate => UMP. Orotidine 5'-phosphate <=> UMP + CO2 (R00965, EC 4.1.1.23). Catalysed by orotidine-5'-phosphate decarboxylase: GSUB_12770.

Pyrimidine deoxyribonucleotide biosynthesis, UDP => dTTP (module M00938, partly present)
Step 1: UDP => dUDP. dUDP + Thioredoxin disulfide + H2O <=> Thioredoxin + UDP (R02018, EC 1.17.4.1). Catalysed by ribonucleoside-diphosphate reductase alpha chain: GSUB_06360.
Step 2: dUDP <=> dUTP. ATP + dUDP <=> ADP + dUTP (R02331, EC 2.7.4.6). Catalysed by nucleoside-diphosphate kinase: GSUB_04660.
Step 3: dUTP => dUMP. dUTP + H2O <=> dUMP + Diphosphate (R02100, EC 3.6.1.23). Catalysed by dUTP diphosphatase: GSUB_06915.
Step 4: dUMP => dTMP. 5,10-Methylenetetrahydrofolate + dUMP + NADPH + H+ <=> Tetrahydrofolate + dTMP + NADP+ (R06613, EC 2.1.1.148). Catalysed by thymidylate synthase (FAD): GSUB_02500.
Step 5: dTMP => dTDP. ATP + dTMP <=> ADP + dTDP (R02094, EC 2.7.4.9). Catalysed by dTMP kinase: GSUB_07515, GSUB_17495.
Step 6: dTDP <=> dTTP. ATP + dTDP <=> ADP + dTTP (R02093, EC 2.7.4.6). Catalysed by nucleoside-diphosphate kinase: GSUB_04660.

Deoxyribonucleotide biosynthesis, ADP/GDP/CDP/UDP => dATP/dGTP/dCTP/dUTP (module M00053, partly present)
Step 1: ADP => dADP. dADP + Thioredoxin disulfide + H2O <=> Thioredoxin + ADP (R02017, EC 1.17.4.1). Catalysed by ribonucleoside-diphosphate reductase alpha chain: GSUB_06360.
Step 2: dADP => dATP. ATP + dADP <=> ADP + dATP (R01137, EC 2.7.4.6). Catalysed by nucleoside-diphosphate kinase: GSUB_04660.
Step 3: New starting compound: GDP => dGDP. dGDP + Thioredoxin disulfide + H2O <=> GDP + Thioredoxin (R02019, EC 1.17.4.1). Catalysed by ribonucleoside-diphosphate reductase alpha chain: GSUB_06360.
Step 4: dGDP => dGTP. ATP + dGDP <=> ADP + dGTP (R01857, EC 2.7.4.6). Catalysed by nucleoside-diphosphate kinase: GSUB_04660.
Step 5: New starting compound: CDP => dCDP. dCDP + Thioredoxin disulfide + H2O <=> Thioredoxin + CDP (R02024, EC 1.17.4.1). Catalysed by ribonucleoside-diphosphate reductase alpha chain: GSUB_06360.
Step 6: dCDP <=> dCTP. ATP + dCDP <=> ADP + dCTP (R02326, EC 2.7.4.6). Catalysed by nucleoside-diphosphate kinase: GSUB_04660.
Step 7: New starting compound: UDP => dUDP. Reaction R02018 (GSUB_06360), as in step 1 of module M00938.
Step 8: dUDP <=> dUTP. Reaction R02331 (GSUB_04660), as in step 2 of module M00938.

Further reactions
  Uracil => UMP. UMP + Diphosphate <=> Uracil + 5-Phospho-alpha-D-ribose 1-diphosphate (R00966, EC 2.4.2.9). Catalysed by uracil phosphoribosyltransferase: upp (GSUB_01495); pyrimidine operon attenuation protein / uracil phosphoribosyltransferase: GSUB_09185.
  UMP => Uridine. UMP + H2O <=> Uridine + Orthophosphate (R00963, EC 3.1.3.5). Catalysed by 5'/3'-nucleotidase: GSUB_07780.
  dUMP => dUDP. ATP + dUMP <=> ADP + dUDP (R02098, EC 2.7.4.9). Catalysed by dTMP kinase: GSUB_07515, GSUB_17495.
  dUMP => Deoxyuridine. dUMP + H2O <=> Deoxyuridine + Orthophosphate (R02102, EC 3.1.3.5). Catalysed by 5'/3'-nucleotidase: GSUB_07780.
  dTMP => Thymidine. dTMP + H2O <=> Thymidine + Orthophosphate (R01569, EC 3.1.3.5). Catalysed by 5'/3'-nucleotidase: GSUB_07780.
  dTTP => dTMP. dTTP + H2O <=> dTMP + Diphosphate (R11323, EC 3.6.1.9). Catalysed by nucleoside triphosphate diphosphatase: GSUB_07635.
  UTP => UMP. UTP + H2O <=> UMP + Diphosphate (R00662, EC 3.6.1.9). Catalysed by nucleoside triphosphate diphosphatase: GSUB_07635.
  UTP => dUTP. UTP + Formate <=> dUTP + CO2 + H2O (R11635, EC 1.1.98.6). Catalysed by ribonucleoside-triphosphate reductase (formate): GSUB_02760, GSUB_16870.
  CTP => CMP. CTP + H2O <=> CMP + Diphosphate (R00515, EC 3.6.1.9). Catalysed by nucleoside triphosphate diphosphatase: GSUB_07635.
  CMP => Cytidine. CMP + H2O <=> Cytidine + Orthophosphate (R00511, EC 3.1.3.5). Catalysed by 5'/3'-nucleotidase: GSUB_07780.
  CMP <=> CDP. ATP + CMP <=> ADP + CDP (R00512, EC 2.7.4.25). Catalysed by CMP/dCMP kinase: GSUB_10785.
  dCMP => dUMP. dCMP + H2O <=> dUMP + Ammonia (R01663, EC 3.5.4.12). Catalysed by dCMP deaminase: GSUB_07690.
  dCMP => Deoxycytidine. dCMP + H2O <=> Deoxycytidine + Orthophosphate (R01664, EC 3.1.3.5). Catalysed by 5'/3'-nucleotidase: GSUB_07780.
  dCMP <=> dCDP. ATP + dCMP <=> ADP + dCDP (R01665, EC 2.7.4.25). Catalysed by CMP/dCMP kinase: GSUB_10785.
  2'-Deoxy-5-hydroxymethylcytidine-5'-diphosphate => 2'-Deoxy-5-hydroxymethylcytidine-5'-triphosphate. 2'-Deoxy-5-hydroxymethylcytidine-5'-diphosphate + ATP <=> 2'-Deoxy-5-hydroxymethylcytidine-5'-triphosphate + ADP (R00139, EC 2.7.4.6). Catalysed by nucleoside-diphosphate kinase: GSUB_04660.
  CTP => dCTP. CTP + Formate <=> dCTP + CO2 + H2O (R11636, EC 1.1.98.6). Catalysed by ribonucleoside-triphosphate reductase (formate): GSUB_02760, GSUB_16870.
  2',3'-Cyclic UMP => 3'-UMP. 2',3'-Cyclic UMP + H2O <=> 3'-UMP (R03538, EC 3.1.4.16). Catalysed by 2',3'-cyclic-nucleotide 2'-phosphodiesterase: GSUB_12220.
  3'-UMP => Uridine. 3'-UMP + H2O <=> Uridine + Orthophosphate (R01877, EC 3.1.3.6). Catalysed by 5'/3'-nucleotidase: GSUB_07780.
  2',3'-Cyclic CMP => 3'-CMP. 2',3'-Cyclic CMP + H2O <=> 3'-CMP (R03929, EC 3.1.4.16). Catalysed by 2',3'-cyclic-nucleotide 2'-phosphodiesterase: GSUB_12220.
  3'-CMP => Cytidine. 3'-CMP + H2O <=> Cytidine + Orthophosphate (R02370, EC 3.1.3.6). Catalysed by 5'/3'-nucleotidase: GSUB_07780.

Modules complete in this genome
  Pyrimidine ribonucleotide biosynthesis, UMP => UDP/UTP,CDP/CTP (M00052)
